Glyoxylate cycle in Roseateles depolymerans

Class: Carbohydrate metabolism. Proteins placed by automatic annotation (unreviewed entries).

Sub-pathway: (S)-malate from isocitrate
Step 2 of 2: malate synthase (EC 2.3.3.9). Genes: glcB (RD2015_4632, A0A0U2UB25)
  glyoxylate + acetyl-CoA + H2O = (S)-malate + CoA + H(+) [RHEA:18181]
